Organism: Sinorhizobium glycinis. Proteins placed by automatic annotation (unreviewed entries).

Member: carnitine 3-dehydrogenase (EC 1.1.1.108); betainyl-CoA thioesterase (EC 3.1.2.33). Genes: AU381_22465 (A0A178XST9)
  carnitine + NAD(+) = 3-dehydrocarnitine + NADH + H(+) [RHEA:19265]
  N,N,N-trimethylglycyl-CoA + H2O = glycine betaine + CoA + H(+) [RHEA:45716]

Pathway: carnitine metabolism (amine and polyamine metabolism) in Sinorhizobium glycinis.
